# Cyanoamino acid metabolism - Spiractinospora alimapuensis
KEGG pathway saiu00460
Organism: Spiractinospora alimapuensis (Prokaryotes > Bacteria > Actinomycetota > Spiractinospora)
Genes are placed on KEGG's reference pathway by orthology. The organism may not use every step.
Class: Metabolism > Metabolism of other amino acids

## Reactions
* Formamide => Ammonia. Formamide + H2O <=> Formate + Ammonia (R00524, EC 3.5.1.49). Catalysed by formamidase: J4H86_02150, J4H86_09095.
* alpha-Aminopropiononitrile => Alanine. alpha-Aminopropiononitrile + 2 H2O <=> Alanine + Ammonia (R03542, EC 3.5.5.1). Catalysed by nitrilase: J4H86_23650.
* gamma-Amino-gamma-cyanobutanoate => Glutamate. gamma-Amino-gamma-cyanobutanoate + 2 H2O <=> Glutamate + Ammonia (R01887, EC 3.5.5.1). Catalysed by nitrilase: J4H86_23650.
* L-Asparagine => L-Aspartate. L-Asparagine + H2O <=> L-Aspartate + Ammonia (R00485, EC 3.5.1.1). Catalysed by L-asparaginase: J4H86_16305.
* 3-Cyano-L-alanine => gamma-Glutamyl-beta-cyanoalanine. 3-Cyano-L-alanine + L-Glutamate <=> gamma-Glutamyl-beta-cyanoalanine + H2O (R03970, EC 2.3.2.2). Catalysed by gamma-glutamyltranspeptidase / glutathione hydrolase: J4H86_08440, J4H86_22055, J4H86_26875.
* 3-Aminopropiononitrile => gamma-Glutamyl-beta-aminopropiononitrile. 3-Aminopropiononitrile + L-Glutamate <=> gamma-Glutamyl-beta-aminopropiononitrile + H2O (R03971, EC 2.3.2.2). Catalysed by gamma-glutamyltranspeptidase / glutathione hydrolase: J4H86_08440, J4H86_22055, J4H86_26875.
* Dhurrin => (S)-4-Hydroxymandelonitrile. Dhurrin + H2O <=> (S)-4-Hydroxymandelonitrile + beta-D-Glucose (R10035, EC 3.2.1.21). Catalysed by beta-glucosidase: J4H86_22185; beta-glucosidase: J4H86_25450.
* Glycine <=> L-Serine. 5,10-Methylenetetrahydrofolate + Glycine + H2O <=> Tetrahydrofolate + L-Serine (R00945, EC 2.1.2.1). Catalysed by glycine hydroxymethyltransferase: J4H86_10800.
* Prunasin => Mandelonitrile. Prunasin + H2O <=> Mandelonitrile + D-Glucose (R02558, EC 3.2.1.21). Catalysed by beta-glucosidase: J4H86_22185; beta-glucosidase: J4H86_25450.
* Amygdalin => Prunasin. Prunasin + D-Glucose <=> Amygdalin + H2O (R02985, EC 3.2.1.21). Catalysed by beta-glucosidase: J4H86_22185; beta-glucosidase: J4H86_25450.
* Lotaustralin => (2R)-2-Hydroxy-2-methylbutanenitrile. Lotaustralin + H2O <=> (2R)-2-Hydroxy-2-methylbutanenitrile + beta-D-Glucose (R10039, EC 3.2.1.21). Catalysed by beta-glucosidase: J4H86_22185; beta-glucosidase: J4H86_25450.
* Linamarin => Acetone cyanohydrin. Linamarin + H2O <=> Acetone cyanohydrin + beta-D-Glucose (R10040, EC 3.2.1.21). Catalysed by beta-glucosidase: J4H86_22185; beta-glucosidase: J4H86_25450.
